MapMan bin: Multi-process regulation > PEB protein-dependent signalling > regulatory protein (PEBP)
Species: Cardamine hirsuta
Database: MapMan bin assignment (PLAZA 5.0)
Identifier: 27.8.1
Parent bin: Multi-process regulation > PEB protein-dependent signalling

Genes assigned to this bin (6):
- CARHR018690
- CARHR209420
- CARHR057150
- CARHR227200
- CARHR121450
- CARHR275830
